Pathway: Streptomycin biosynthesis - Thermotoga neapolitana
KEGG pathway tna00521
Organism: Thermotoga neapolitana (Prokaryotes > Bacteria > Thermotogota > Thermotoga)
Projected from a reference pathway through KEGG orthologs, so not all of it need apply to this organism.
Class: Metabolism > Biosynthesis of other secondary metabolites

dTDP-L-Rha biosynthesis, Glc-1P => dTDP-L-Rha (module M00793, complete in this genome)
(1) D-Glucose 1-phosphate => dTDP-glucose. dTTP + D-Glucose 1-phosphate <=> Diphosphate + dTDP-glucose (R02328, EC 2.7.7.24). Catalysed by glucose-1-phosphate thymidylyltransferase: CTN_0031, CTN_1713.
(2) dTDP-glucose => dTDP-4-oxo-6-deoxy-D-glucose. dTDP-glucose <=> dTDP-4-oxo-6-deoxy-D-glucose + H2O (R06513, EC 4.2.1.46). Catalysed by dTDP-glucose 4,6-dehydratase: CTN_0033.
(3) dTDP-4-oxo-6-deoxy-D-glucose <=> dTDP-4-dehydro-beta-L-rhamnose (R06514, EC 5.1.3.13). Catalysed by dTDP-4-dehydrorhamnose 3,5-epimerase: CTN_0032.
(4) dTDP-4-dehydro-beta-L-rhamnose => dTDP-L-rhamnose. dTDP-L-rhamnose + NADP+ <=> dTDP-4-dehydro-beta-L-rhamnose + NADPH + H+ (R02777, EC 1.1.1.133). Catalysed by dTDP-4-dehydrorhamnose reductase: CTN_0035.

Further reactions
* D-Glucose 6-phosphate <=> 1D-myo-Inositol 3-phosphate (R07324, EC 5.5.1.4). Catalysed by myo-inositol-1-phosphate synthase: CTN_1073.
* 1D-myo-Inositol 3-phosphate => myo-Inositol. 1D-myo-Inositol 3-phosphate + H2O <=> myo-Inositol + Orthophosphate (R01187, EC 3.1.3.25). Catalysed by myo-inositol-1(or 4)-monophosphatase: CTN_1078.
* myo-Inositol => 2,4,6/3,5-Pentahydroxycyclohexanone. myo-Inositol + NAD+ <=> 2,4,6/3,5-Pentahydroxycyclohexanone + NADH + H+ (R01183, EC 1.1.1.18). Catalysed by myo-inositol 2-dehydrogenase / D-chiro-inositol 1-dehydrogenase: CTN_0255.
* D-Glucose => D-Glucose 6-phosphate. ATP + D-Glucose <=> ADP + D-Glucose 6-phosphate (R00299, EC 2.7.1.2). Catalysed by glucokinase: CTN_1024.

Modules complete in this genome
* dTDP-L-Rha biosynthesis, Glc-1P => dTDP-L-Rha (M00793)
